Organism: Clavibacter zhangzhiyongii. Proteins placed by automatic annotation (unreviewed entries).

Sub-pathway: D-ribose 5-phosphate from beta-D-ribopyranose
Step 2 of 2: ribokinase (EC 2.7.1.15). Genes: rbsK (H9X71_04340, A0A7L7Z494)
  D-ribose + ATP = D-ribose 5-phosphate + ADP + H(+) [RHEA:13697]

Pathway: D-ribose degradation (carbohydrate metabolism) in Clavibacter zhangzhiyongii.
